Apoptosis - fly - Nematolebias whitei (Rio pearlfish)
KEGG pathway nwh04214
Organism: Nematolebias whitei (Rio pearlfish) (Eukaryotes > Animals > Fishes > other Teleostei)
Projected from a reference pathway through KEGG orthologs, so not all of it need apply to this organism.
Class: Cellular Processes > Cell growth and death

Interactions and regulation (reference wiring, genes placed by orthology)
  elf1/119409151 [ELF1_2_4]/119422688 [ELF1_2_4] induces expression of casp7/casp17.
  119420317 [PRDX2_4] inhibits xiap.
  xiap inhibits casp7/casp17 and traf4a.
  casp7/casp17 inhibits 119413877 [EGD1], lmnb1/lmnb2, eif5 and parp1.
  traf4a activates map3k5/si:ch211-1i11.3.
  map3k5/si:ch211-1i11.3 indirectly activates mapk9/mapk8a/mapk10.
  mapk9/mapk8a/mapk10 activates jun/119414431 [JUN] by phosphorylation.
  jun/119414431 [JUN] induces expression of dusp10.
  dusp10 inhibits mapk9/mapk8a/mapk10.
  atf4b/atf4a inhibits and represses expression of xiap.
  119427318 [HTRA2] inhibits xiap.
  casp8/casp10/119414876 [CASP8] activates casp7/casp17.
  egfra activates kras/zgc:55558.
  kras/zgc:55558 activates braf.
  braf activates mapk1/mapk3.
  The complex of stk3 + sav1 + lats1/lats2 inhibits and represses expression of xiap.
  atm activates tp63.
  traf6 activates the complex of tab2 + 119418424 [MAP3K7]/119427210 [MAP3K7].
  119418424 [MAP3K7]/119427210 [MAP3K7] activates map2k7 by phosphorylation.
  map2k7 activates mapk9/mapk8a/mapk10 by phosphorylation.

Genes
  119413877: transcription factor BTF3 [K01527]
  apaf1 (119428301): apoptotic protease-activating factor [K02084]
  boka (119408167): Bcl-2-related ovarian killer protein [K02561]
  119415103: Bcl-2-related ovarian killer protein [K02561]
  traf6 (119430243): TNF receptor-associated factor 6 [K03175; EC 2.3.2.27]
  eif5 (119426991): translation initiation factor 5 [K03262]
  119420317: peroxiredoxin-4-like [K03386; EC 1.11.1.24]
  egfra (119415174): epidermal growth factor receptor [K04361; EC 2.7.10.1]
  braf (119428176): serine/threonine-protein kinase B-raf [K04365; EC 2.7.11.1]
  mapk1 (119413751): mitogen-activated protein kinase 1 [K04371; EC 2.7.11.24]
  mapk3 (119421578): mitogen-activated protein kinase 3 isoform X1 [K04371; EC 2.7.11.24]
  atf4b (119422100): activating transcription factor 4b [K04374]
  atf4a (119422427): cyclic AMP-dependent transcription factor ATF-4 [K04374]
  casp7 (119423641): caspase-7 [K04397; EC 3.4.22.60]
  casp17 (119424442): caspase-3 [K04397; EC 3.4.22.60]
  casp8 (119414875): caspase-8 [K04398; EC 3.4.22.61]
  119414876: caspase-8-like [K04398; EC 3.4.22.61]
  casp10 (119418871): caspase-8 [K04398; EC 3.4.22.61]
  tab2 (119418724): TAK1-binding protein 2 [K04404]
  stk3 (119425776): serine/threonine kinase 3 [K04412]
  si:ch211-1i11.3 (119409920): mitogen-activated protein kinase kinase kinase 5 [K04426; EC 2.7.11.25]
  map3k5 (119418611): mitogen-activated protein kinase kinase kinase 5 [K04426; EC 2.7.11.25]
  119418424: mitogen-activated protein kinase kinase kinase 7 [K04427; EC 2.7.11.25]
  119427210: mitogen-activated protein kinase kinase kinase 7 [K04427; EC 2.7.11.25]
  map2k7 (119422598): dual specificity mitogen-activated protein kinase kinase 7 isoform X1 [K04431; EC 2.7.12.2]
  mapk9 (119408491): mitogen-activated protein kinase 9 isoform X1 [K04440; EC 2.7.11.24]
  mapk8a (119412019): mitogen-activated protein kinase 8 [K04440; EC 2.7.11.24]
  mapk10 (119424857): mitogen-activated protein kinase 10 isoform X1 [K04440; EC 2.7.11.24]
  jun (119408007): transcription factor AP-1 [K04448]
  119414431: transcription factor AP-1 [K04448]
  xiap (119409119): E3 ubiquitin-protein ligase XIAP [K04725; EC 2.3.2.27]
  aifm1 (119420116): apoptosis-inducing factor 1 [K04727; EC 1.-.-.-]
  atm (119411548): serine-protein kinase ATM [K04728; EC 2.7.11.1]
  tspo (119412340): translocator protein [K05770]
  mfn2 (119416856): mitofusin 2 [K06030; EC 3.6.5.-]
  lmnb1 (119424731): lamin B [K07611]
  lmnb2 (119430683): lamin B [K07611]
  kras (119416248): GTPase KRas isoform X1 [K07827]
  zgc:55558 (119421583): zgc:55558 [K07827]
  rhot1a (119420958): mitochondrial Rho GTPase 1 [K07870; EC 3.6.5.-]
  rhot1b (119422582): mitochondrial Rho GTPase 1 [K07870; EC 3.6.5.-]
  119427318: serine protease HTRA2, mitochondrial [K08669; EC 3.4.21.108]
  lats1 (119418613): serine\/threonine-protein kinase LATS1 [K08791; EC 2.7.11.1]
  lats2 (119419358): serine\/threonine-protein kinase LATS2 [K08791; EC 2.7.11.1]
  elf1 (119408400): ETS-related transcription factor Elf-1 [K09428]
  119409151: ETS-related transcription factor Elf-2 [K09428]
  119422688: ETS-related transcription factor Elf-2 [K09428]
  traf4a (119410703): TNF receptor-associated factor 4 [K09848]
  tp63 (119430812): tumor protein 63 isoform X1 [K10149]
  birc6 (119413933): baculoviral IAP repeat-containing protein 6 [K10586; EC 2.3.2.23]
  sav1 (119427057): scaffold protein salvador [K16686]
  si:dkey-32e23.4 (119414005): dynamin-1-like protein [K17065; EC 3.6.5.5]
  dnm1l (119416393): dynamin-1-like protein isoform X1 [K17065; EC 3.6.5.5]
  119428468: dynamin-1-like protein [K17065; EC 3.6.5.5]
  dusp10 (119418296): dual specificity protein phosphatase 10 [K20216; EC 3.1.3.16, 3.1.3.48]
  parp1 (119418202): poly [ADP-ribose] polymerase 1 [K24070; EC 2.4.2.30]
